Organism: Mus musculus (translated from human by orthology)

Regulation collected from pathway and interaction resources:
- Ar (Androgen receptor) regulates transcription of [this gene product] [HTRIdb; PMID 20610535]

Target: Izumo4
Identifier: D3Z690
Protein name: Izumo sperm-egg fusion protein 4